Organism: Triticum dicoccoides
Source: MapMan bin assignment (PLAZA 5.0)

Glucosylceramidase (11):
LOC119272064, LOC119277264, LOC119286560, LOC119295198, LOC119321143, LOC119336878, LOC119337807, TRIDC1AG023120, TRIDC5AG044070, TRIDC7AG044850, TRIDC7AG044990

Ceramidase activities (8):
- LOC119268429 (neutral ceramidase-like)
- LOC119276318 (neutral ceramidase)
- LOC119286975 (alkaline ceramidase-like)
- LOC119294738 (alkaline ceramidase-like)
- LOC119298800 (neutral ceramidase-like)
- LOC119307053 (neutral ceramidase-like)
- TRIDC3AG018160
- TRIDC3BG023870

Sphingosine kinase (3):
LOC119354137, TRIDC2BG030950, TRIDC3BG052570

Sphingosine-1-phosphate lyase (2):
- LOC119274862 (sphingosine-1-phosphate lyase-like)
- LOC119267050 (sphingosine-1-phosphate lyase)

MapMan bin: Lipid metabolism > lipid degradation > sphingolipid degradation
Identifier: 5.7.5
Parent bin: Lipid metabolism > lipid degradation
Child terms with annotated genes: Lipid metabolism > lipid degradation > sphingolipid degradation > glucosylceramidase (GCD) (11); Lipid metabolism > lipid degradation > sphingolipid degradation > ceramidase activities (8); Lipid metabolism > lipid degradation > sphingolipid degradation > sphingosine kinase (3); Lipid metabolism > lipid degradation > sphingolipid degradation > sphingosine-1-phosphate lyase (2)
